Cyclin A/B1/B2 associated events during G2/M transition

Organism: Bos taurus
Source: Reactome R-BTA-69273

Inferred computationally, by protein orthology, from the curated human pathway; names of forms and residue numbers follow that pathway's proteins.

References, PMID: 17533373, 35402801, 18228324, 15876871, 10395539, 7737117, 10354564, 31078132, 36105360, 30736436, 31712253, 11238451, 33030403, 31469407

Part of: G2/M Transition

Steps in order:

(1) Formation of Cyclin B:Cdc2 complexes
Reaction: CDK1 + CCNB → CCNB:CDK1
Compartment: cytosol
Where:
  CCNB = any of CCNB1, CCNB2
  CCNB:CDK1 = complex of CDK1, CCNB
References, PMID: 17533373, 10395539, 7737117, 11238451, 1717476
Next: step 2

(2) Myt-1 mediated phosphorylation of Cyclin B:Cdc2 complexes
Reaction: CCNB:CDK1 + ATP → CCNB:p-T14-CDK1 + ADP
Compartment: cytosol
Catalysed by: PKMYT1, protein serine/threonine kinase activity (EC 2.7.11.-)
Where:
  CCNB:p-T14-CDK1 = complex of p-T14-CDK1, CCNB
  p-T14-CDK1: with O-phospho-L-threonine at 14
References, PMID: 9001210, 9268380, 33207203
Next: step 3

(3) Translocation of Cyclin B1:phospho-Cdc2 complexes to the nucleus
Reaction: cytoplasmic Cyclin B1:Cdc2 complexes [cytosol] → nuclear Cyclin B1:Cdc2 complexes [nucleoplasm]
Where:
  cytoplasmic Cyclin B1:Cdc2 complexes = any of Cyclin B1:phospho-Cdc2 ( Thr 14), CCNB1:p-T14,Y15,T161-CDK1, phospho-cyclin B1(CRS):phosph-Cdc2(Thr 161)
  Cyclin B1:phospho-Cdc2 ( Thr 14) = complex of p-T14-CDK1, CCNB1
  CCNB1:p-T14,Y15,T161-CDK1 = complex of CCNB1, p-T14,Y15,T161-CDK1
  p-T14,Y15,T161-CDK1: with O-phospho-L-threonine at 161, O-phospho-L-threonine at 14, O4'-phospho-L-tyrosine at 15
  phospho-cyclin B1(CRS):phosph-Cdc2(Thr 161) = complex of phospho-CCNB1, p-T161-CDK1
  phospho-CCNB1: with O-phospho-L-serine at 126, O-phospho-L-serine at 128, O-phospho-L-serine at 133, O-phospho-L-serine at 147
  p-T161-CDK1: with O-phospho-L-threonine at 161
  nuclear Cyclin B1:Cdc2 complexes = any of CCNB1:p-T14-CDK1, CCNB1:p-T14,Y15,T161-CDK1, p-4S-CCNB1:p-T161-CDK1
  CCNB1:p-T14-CDK1 = complex of p-T14-CDK1, CCNB1
  p-4S-CCNB1:p-T161-CDK1 = complex of phospho-CCNB1, p-T161-CDK1
References, PMID: 10393926, 9679058, 9670027
Next: step 6, step 4, step 31

(4) CAK phosphorylates CDK1 bound to CCNB1
Reaction: ATP + CCNB1:p-T14-CDK1 → CCNB1:p-T14,T161-CDK1 + ADP
Compartment: nucleoplasm
Catalysed by: CAK, protein serine/threonine kinase activity (EC 2.7.11.-)
Where:
  CCNB1:p-T14,T161-CDK1 = complex of CCNB1, p-T14,T161-CDK1
  p-T14,T161-CDK1: with O-phospho-L-threonine at 14, O-phospho-L-threonine at 161
  CAK = complex of CCNH, MNAT1, CDK7
References, PMID: 21900495, 19061641, 7799941
Next: step 5, step 16

(5) Wee1-mediated phosphorylation of Cyclin B1:phospho-Cdc2 complexes
Reaction: ATP + CCNB1:p-T14,T161-CDK1 → ADP + CCNB1:p-T14,Y15,T161-CDK1
Compartment: nucleoplasm
Catalysed by: WEE1, protein tyrosine kinase activity (EC 2.7.10.2)
Negative regulators: p-S-CCNA:p-T161-CDK1
Where:
  p-S-CCNA:p-T161-CDK1 = any of p-S154-CCNA2:p-T161-CDK1, p-S183-CCNA1:p-T161-CDK1
  p-S154-CCNA2:p-T161-CDK1 = complex of phospho-CCNA2, p-T161-CDK1
  phospho-CCNA2: with O-phospho-L-serine at 154
  p-S183-CCNA1:p-T161-CDK1 = complex of p-T161-CDK1, phospho-CCNA1
  phospho-CCNA1: with O-phospho-L-serine at 183
References, PMID: 21900495, 8428596, 1384126, 7743995, 1836978, 20347419
Next: step 6, step 31

(6) Translocation of Cyclin B1:phospho-Cdc2 to the cytoplasm
Reaction: CCNB1:p-T14,Y15,T161-CDK1 [nucleoplasm] → CCNB1:p-T14,Y15,T161-CDK1 [cytosol]
Positive regulators: XPO1 [nucleoplasm]
References, PMID: 9679058, 9670027
Next: step 15

(7) Formation of CCNA2:CDK1 complex
Reaction: CDK1 + CCNA2 → CCNA2:CDK1
Compartment: cytosol
Where:
  CCNA2:CDK1 = complex of CDK1, CCNA2
References, PMID: 8423786, 19056339, 19061641, 20347419
Next: step 9

(8) Formation of CCNA1:CDK1 complex
Reaction: CDK1 + CCNA1 → CCNA1:CDK1
Compartment: cytosol
Where:
  CCNA1:CDK1 = complex of CDK1, CCNA1
References, PMID: 9041194, 19056339, 10068680, 16007189
Next: step 9

(9) PKMYT1 phosphorylates CCNA:CDK1
Reaction: CCNA:CDK1 + ATP → ADP + phospho-Cdc2(Thr 14):Cyclin A
Compartment: cytosol
Catalysed by: PKMYT1, protein serine/threonine kinase activity (EC 2.7.11.-)
Where:
  CCNA:CDK1 = any of CCNA2:CDK1, CCNA1:CDK1
  phospho-Cdc2(Thr 14):Cyclin A = any of CCNA2:p-T14-CDK1, CCNA1:p-T14-CDK1
  CCNA2:p-T14-CDK1 = complex of p-T14-CDK1, CCNA2
  CCNA1:p-T14-CDK1 = complex of p-T14-CDK1, CCNA1
References, PMID: 9268380, 9001210, 33207203
Next: step 10

(10) Translocation of CCNA:p-T14-CDK1 to the nucleus
Reaction: phospho-Cdc2(Thr 14):Cyclin A [cytosol] → Cyclin A:phospho-Cdc2(Thr 14) [nucleoplasm]
Where:
  Cyclin A:phospho-Cdc2(Thr 14) = any of CCNA2:p-T14-CDK1, CCNA1:p-T14-CDK1
References, PMID: 8282760, 10716937, 1717476, 11907280
Next: step 11

(11) CAK phosphorylates CDK1 bound to CCNA
Reaction: ATP + Cyclin A:phospho-Cdc2(Thr 14) → CCNA:p-T14,T161-CDK1 + ADP
Compartment: nucleoplasm
Catalysed by: CAK, protein serine/threonine kinase activity (EC 2.7.11.-)
Where:
  CCNA:p-T14,T161-CDK1 = any of CCNA2:p-T14,T161-CDK1, CCNA1:p-T14,T161-CDK1
  CCNA2:p-T14,T161-CDK1 = complex of CCNA2, p-T14,T161-CDK1
  CCNA1:p-T14,T161-CDK1 = complex of CCNA1, p-T14,T161-CDK1
References, PMID: 21900495, 19061641, 7799941
Next: step 12

(12) WEE1 phosphorylates CCNA:CDK1
Reaction: ATP + CCNA:p-T14,T161-CDK1 → CCNA:p-T14,Y15,T161-CDK1 + ADP
Compartment: nucleoplasm
Catalysed by: WEE1, protein tyrosine kinase activity (EC 2.7.10.2)
Where:
  CCNA:p-T14,Y15,T161-CDK1 = any of CCNA2:p-T14,Y15,T161-CDK1, CCNA1:p-T14,Y15,T161-CDK1
  CCNA2:p-T14,Y15,T161-CDK1 = complex of p-T14,Y15,T161-CDK1, CCNA2
  CCNA1:p-T14,Y15,T161-CDK1 = complex of p-T14,Y15,T161-CDK1, CCNA1
References, PMID: 21900495, 7743995, 28591578
Next: step 18

(13) Translocation of Cdc25 to the nucleus
Reaction: CDC25 [cytosol] → CDC25 [nucleoplasm]
Where:
  CDC25 = any of CDC25A, CDC25B, phospho-CDC25C {O-phospho-L-serine at 198}
References, PMID: 15456846, 11063929, 15572030, 11313932
Follows, from another pathway: Activation of Cdc25C (in Polo-like kinase mediated events)
Next: step 14, step 31, step 18, step 23

(14) Translocation of Cdc25B to the cytoplasm
Reaction: CDC25B [nucleoplasm] → CDC25B [cytosol]
References, PMID: 15456846
Next: step 15

(15) Dephosphorylation of cytoplasmic Cyclin B1/B2:phospho-Cdc2 (Thr 14, Tyr 15) complexes by CDC25B
Reaction: 2 H2O + CCNB1,CCNB2:p-T14,Y15,T161-CDK1 → 2 Pi + CCNB1,CCNB2:p-T161-CDK1
Compartment: cytosol
Catalysed by: CDC25B, phosphoprotein phosphatase activity (EC 3.1.3.55)
Where:
  CCNB1,CCNB2:p-T14,Y15,T161-CDK1 = any of CCNB1:p-T14,Y15,T161-CDK1, CCNB2:p-T14,Y15,T161-CDK1
  CCNB2:p-T14,Y15,T161-CDK1 = complex of p-T14,Y15,T161-CDK1, CCNB2
  CCNB1,CCNB2:p-T161-CDK1 = any of CCNB1:p-T161-CDK1, CCNB2:p-T161-CDK1
  CCNB1:p-T161-CDK1 = complex of p-T161-CDK1, CCNB1
  CCNB2:p-T161-CDK1 = complex of p-T161-CDK1, CCNB2
References, PMID: 8119945, 20360007, 15456846, 15107615, 18384749, 12411508, 8428594, 12754270, 12524548, 18604163, 10827953, 8440392, 1836978
Follows, from another pathway: Inactivation of Myt1 kinase (in Polo-like kinase mediated events)
Next: step 16
Leads on, in another pathway, to: CDK1 phosphorylates NUP98 (in Nuclear Pore Complex (NPC) Disassembly); CDK1:CCNB phosphorylates NEK9 (in Activation of NIMA Kinases NEK9, NEK6, NEK7); CCNB:CDK1 phosphorylates BORA (in Regulation of PLK1 Activity at G2/M Transition)

(16) Phosphorylation of Cyclin B1 in the CRS domain
Reaction: CCNB1:p-T161-CDK1 + 4 ATP → 4 ADP + phospho-cyclin B1(CRS):phosph-Cdc2(Thr 161)
Compartment: cytosol
Catalysed by: CRS kinase, protein serine/threonine kinase activity (EC 2.7.11.-)
Where:
  CRS kinase = any of CCNB1:p-T161-CDK1, PLK1
References, PMID: 10395539
Next: step 17

(17) Translocation of CRS phosphorylated Cyclin B1:Cdc2 complexes
Reaction: phospho-cyclin B1(CRS):phosph-Cdc2(Thr 161) [cytosol] → p-4S-CCNB1:p-T161-CDK1 [nucleoplasm]
References, PMID: 10395539
Next: step 31

(18) CDC25A dephosphorylates CCNA:CDK1
Reaction: 2 H2O + CCNA:p-T14,Y15,T161-CDK1 → CCNA:p-T161-CDK1 + 2 Pi
Compartment: nucleoplasm
Catalysed by: CDC25A, phosphoprotein phosphatase activity (EC 3.1.3.55)
Where:
  CCNA:p-T161-CDK1 = any of CCNA2:p-T161-CDK1, CCNA1:p-T161-CDK1
  CCNA2:p-T161-CDK1 = complex of CCNA2, p-T161-CDK1
  CCNA1:p-T161-CDK1 = complex of CCNA1, p-T161-CDK1
References, PMID: 36717077, 19192479, 15107615
Next: step 19, step 32

(19) CDK1 phosphorylates CCNA
Reaction: ATP + CCNA:p-T161-CDK1 → p-S-CCNA:p-T161-CDK1 + ADP
Compartment: nucleoplasm
Catalysed by: CCNA:p-T161-CDK1, cyclin-dependent protein serine/threonine kinase activity (active unit: p-T161-CDK1) (EC 2.7.11.22)
References, PMID: 21816347, 10652300, 28591578
Next: step 26, step 29, step 27, step 24, step 25, step 22, step 28, step 20, step 23

(20) CCNA:CDK1 complex translocates to the cytosol
Reaction: p-S-CCNA:p-T161-CDK1 [nucleoplasm] → p-S-CCNA:p-T161-CDK1 [cytosol]
References, PMID: 33402344, 28591578
Next: step 21
Leads on, in another pathway, to: CCNB:CDK1 phosphorylates BORA (in Regulation of PLK1 Activity at G2/M Transition)

(21) CCNA:CDK1 phosphorylates BORA
Reaction: BORA + 9 ATP → 9 ADP + phospho-BORA {O-phospho-L-threonine at 15, O-phospho-L-serine at 27, O-phospho-L-serine at 41, O-phospho-L-threonine at 52, O-phospho-L-serine at 112, O-phospho-L-serine at 252, O-phospho-L-serine at 274, O-phospho-L-serine at 278, O-phospho-L-serine at 375}
Compartment: cytosol
Catalysed by: p-S-CCNA:p-T161-CDK1, cyclin-dependent protein serine/threonine kinase activity (active unit: p-T161-CDK1) (EC 2.7.11.22)
References, PMID: 33402344, 27068477, 33771996, 29870721, 28591578
Leads on, in another pathway, to: BORA binds PLK1 and AURKA (in Regulation of PLK1 Activity at G2/M Transition)

(22) CCNA:CDK1 phosphorylates FZR1
Reaction: ATP [nucleoplasm] + FZR1 [nucleoplasm] → ADP [cytosol] + phospho-FZR1 [nucleoplasm]
Catalysed by: p-S-CCNA:p-T161-CDK1 [nucleoplasm], cyclin-dependent protein serine/threonine kinase activity (active unit: p-T161-CDK1) (EC 2.7.11.22)
Where:
  phospho-FZR1: with O-phospho-L-serine at 151
References, PMID: 25562820, 16582612, 29154753, 18669648, 10679238, 21816347, 15203007, 16854973

(23) CCNA:CDK1 phosphorylates CDC25B
Reaction: ATP + CDC25B → p-S-CDC25B + ADP
Compartment: nucleoplasm
Catalysed by: p-S-CCNA:p-T161-CDK1, cyclin-dependent protein serine/threonine kinase activity (active unit: p-T161-CDK1) (EC 2.7.11.22)
Where:
  p-S-CDC25B: with O-phospho-L-serine
References, PMID: 29154753, 9407044

(24) CCNA:CDK1 phosphorylates SGO1
Reaction: ATP [nucleoplasm] + SGO1 [nucleoplasm] → ADP [cytosol] + phospho-SGO1 [nucleoplasm]
Catalysed by: p-S-CCNA:p-T161-CDK1 [nucleoplasm], cyclin-dependent protein serine/threonine kinase activity (active unit: p-T161-CDK1) (EC 2.7.11.22)
Where:
  phospho-SGO1: with O-phospho-L-threonine at 346
References, PMID: 29154753, 21816347, 23242214

(25) CCNA:CDK1 phosphorylates WEE1
Reaction: 2 ATP + WEE1 → p-T187,T190-WEE1 + 2 ADP
Compartment: nucleoplasm
Catalysed by: p-S-CCNA:p-T161-CDK1, cyclin-dependent protein serine/threonine kinase activity (active unit: p-T161-CDK1) (EC 2.7.11.22)
Where:
  p-T187,T190-WEE1: with O-phospho-L-threonine at 187, O-phospho-L-threonine at 190
References, PMID: 29154753, 21816347, 20347419

(26) CCNA:CDK1 phosphorylates OBI1
Reaction: ATP + OBI1 → ADP + phospho-OBI1
Compartment: nucleoplasm
Catalysed by: p-S-CCNA:p-T161-CDK1, cyclin-dependent protein serine/threonine kinase activity (active unit: p-T161-CDK1) (EC 2.7.11.22)
Where:
  phospho-OBI1: with O-phospho-L-serine at 719
References, PMID: 21816347, 31160578

(27) CCNA:CDK1 phosphorylates HJURP
Reaction: 2 ATP + HJURP → phospho-HJURP + 2 ADP
Compartment: nucleoplasm
Catalysed by: p-S-CCNA:p-T161-CDK1, cyclin-dependent protein serine/threonine kinase activity (active unit: p-T161-CDK1) (EC 2.7.11.22)
Where:
  phospho-HJURP: with O-phospho-L-serine at 211, O-phospho-L-serine at 412
References, PMID: 29154753, 19410544, 19410545, 28017591

(28) CCNA:CDK1 phosphorylates MIS18BP1
Reaction: ATP + MIS18BP1 homologue E1BMQ3 → p-T653-MIS18BP1 homologue E1BMQ3 + ADP
Compartment: nucleoplasm
Catalysed by: p-S-CCNA:p-T161-CDK1, cyclin-dependent protein serine/threonine kinase activity (active unit: p-T161-CDK1) (EC 2.7.11.22)
Where:
  p-T653-MIS18BP1 homologue E1BMQ3: with O-phospho-L-threonine at 653
References, PMID: 29154753, 17199038, 28017591

(29) CCNA:CDK1 phosphorylates TICRR
Reaction: 4 ATP + TICRR → phospho-TICRR + 4 ADP
Compartment: nucleoplasm
Catalysed by: p-S-CCNA:p-T161-CDK1, cyclin-dependent protein serine/threonine kinase activity (active unit: p-T161-CDK1) (EC 2.7.11.22)
Where:
  phospho-TICRR: with O-phospho-L-serine at 441, O-phospho-L-serine at 838, O-phospho-L-serine at 923, O-phospho-L-threonine at 1260
References, PMID: 25737283, 22431511, 21646402, 21816347, 20116089, 23864661

(30) Translocation of active Cdc25C to the nucleus
Reaction: phospho-CDC25C {O-phospho-L-serine at 198} [cytosol] → phospho-CDC25C {O-phospho-L-serine at 198} [nucleoplasm]
References, PMID: 11063929, 18384749, 11897663
Follows, from another pathway: Activation of Cdc25C (in Polo-like kinase mediated events)
Next: step 31

(31) Dephosphorylation of nuclear Cyclin B1:phospho-Cdc2 (Thr 14, Tyr15) complexes by Cdc25 phosphatases
Reaction: 2 H2O + CCNB1:p-T14,Y15,T161-CDK1 → CCNB1:p-T161-CDK1 + 2 Pi
Compartment: nucleoplasm
Catalysed by: CDC25, phosphoprotein phosphatase activity (EC 3.1.3.55)
References, PMID: 1828290
Follows, from another pathway: Inactivation of Wee1 kinase (in Polo-like kinase mediated events)
Next: step 32
Leads on, in another pathway, to: Phosphorylation of Cdh1 by Cyclin B1:Cdc2 (in Regulation of APC/C activators between G1/S and early anaphase); Association of Cyclin B:Cdc2 with Cdc20:APC/C complex (in APC/C:Cdc20 mediated degradation of Cyclin B); CCNB1:p-T160-CDK1 phosphorylates NUMA1 (in Mitotic Prophase); CDK1 phosphorylates RUNX2 (in Transcriptional regulation by RUNX2); CDK1 phosphorylates condensin II subunit NCAPD3 (in Condensation of Prophase Chromosomes); Free APC/C phosphorylated by Cyclin B:Cdc2 (in Phosphorylation of the APC/C); Phosphorylation of the Emi1 DSGxxS degron by Cyclin B:Cdc2 (in Phosphorylation of Emi1); CDK1 phosphorylates LPIN (in Depolymerization of the Nuclear Lamina); CDK1 phosphorylates PHF8 (in Condensation of Prophase Chromosomes)

(32) CCNA:CDK1/2 complexes and CCNB1:CDK1 complexes phosphorylate FOXM1
Reaction: ATP + FOXM1 → phospho-FOXM1 {O-phospho-L-threonine at 611} + ADP
Compartment: nucleoplasm
Catalysed by: p-CDK1/2:CCNA/p-T161-CDK1:CCNB1, cyclin-dependent protein serine/threonine kinase activity (active unit: CDK1) (EC 2.7.11.22)
Where:
  p-CDK1/2:CCNA/p-T161-CDK1:CCNB1 = any of CCNA:p-CDK1/2, CCNB1:p-T161-CDK1
  CCNA:p-CDK1/2 = any of CCNA:p-T161-CDK1, CCNA:p-T160-CDK2
  CCNA:p-T160-CDK2 = complex of CCNA, p-T160-CDK2
  CCNA = any of CCNA1, CCNA2
  p-T160-CDK2: with O-phospho-L-threonine at 160
References, PMID: 15024056, 18285455, 19160488
Next: step 33
Leads on, in another pathway, to: PLK1 binds FOXM1 (in Polo-like kinase mediated events)

(33) PP2A-PPP2R2A dephosphorylates FOXM1
Reaction: H2O + phospho-FOXM1 {O-phospho-L-threonine at 611} → FOXM1 + Pi
Compartment: nucleoplasm
Catalysed by: PP2A-PPP2R2A, protein serine/threonine phosphatase activity (EC 3.1.3.16)
Where:
  PP2A-PPP2R2A = complex of PP2A-catalytic subunit C, A0A3Q1M3I6, PP2A-subunit A
  PP2A-catalytic subunit C = any of PPP2CA, PPP2CB
  PP2A-subunit A = any of PPP2R1A, PPP2R1B
References, PMID: 21813648

(34) PP2A methylation by LCMT1
Reaction: PP2A + SAM → SAH + MeL-PP2A
Compartment: nucleoplasm
Catalysed by: LCMT1, protein C-terminal leucine carboxyl O-methyltransferase activity (EC 2.1.1.233)
Where:
  PP2A = complex of PP2A-catalytic subunit C, PP2A-subunit A, PPP2R3B,PPP2R2A
  PPP2R3B,PPP2R2A = any of PPP2R3B (LOC100298789), A0A3Q1M3I6
  SAM = S-adenosyl-L-methionine zwitterion
  SAH = S-adenosyl-L-homocysteine zwitterion
  MeL-PP2A = complex of PP2A-subunit A, PPP2R3B,PPP2R2A, MeL-PPP2CA,MeL-PPP2CB
  MeL-PPP2CA,MeL-PPP2CB = any of MeL-PPP2CA, MeL-PPP2CB
  MeL-PPP2CA: with N-methyl-L-leucine at 309
  MeL-PPP2CB: with N-methyl-L-leucine at 309
References, PMID: 21292165, 27913678, 26678046, 18291659, 17803990, 24466300, 8650216, 11752649, 14748741, 27752512, 11060018, 10600115, 18394995, 27507813, 21044074, 17635907, 17724024, 8396127, 10318862, 7721943, 18596935
Next: step 35

(35) PP2A demethylation by PPME1
Reaction: H2O + MeL-PP2A → PP2A + methanol
Compartment: nucleoplasm
Catalysed by: PPME1, protein methylesterase activity (EC 3.1.1.89)
References, PMID: 21292165, 27913678, 26678046, 18291659, 17803990, 24466300, 8650216, 11752649, 14748741, 27752512, 11060018, 10600115, 18394995, 27507813, 21044074, 17635907, 17724024, 8396127, 10318862, 7721943, 18596935

Participating genes (32): A0A3Q1M3I6, BORA, CCNA1, CCNA2, CCNB1, CCNB2, CCNH, CDC25A, CDC25B, CDC25C, CDK1, CDK2, CDK7, E1BMQ3, FOXM1, FZR1, HJURP, LCMT1, LOC100298789, MNAT1, OBI1, PKMYT1, PLK1, PPME1, PPP2CA, PPP2CB, PPP2R1A, PPP2R1B, SGO1, TICRR, WEE1, XPO1